# Glucagon signaling pathway - Delphinus delphis (saddleback dolphin)
KEGG pathway ddp04922
Organism: Delphinus delphis (saddleback dolphin) (Eukaryotes > Animals > Mammals > Artiodactyla)
Derived from the reference map by orthology, which does not show that the pathway is active here.
Class: Organismal Systems > Endocrine system

Interactions and regulation (reference wiring, genes placed by orthology):
* Key: -> activation, -| inhibition, => induced expression, =| repressed expression, --- binding, -+- dissociation, ..> indirect effect, -/- lost interaction, ... state change.
* AKT3/AKT2/AKT1 -> PDE3B
* PDE3B -| 3',5'-Cyclic AMP
* 3',5'-Cyclic AMP -> PRKACA/PRKACB
* PRKACA/PRKACB -> CREB1 group (CREB1, ATF2, ATF4, CREB3L3, CREB3, CREB3L1, CREB3L2, CREB3L4, CREB5); ITPR1/ITPR2; PFKFB1; the complex of PHKB group (PHKB, PHKA2, PHKA1, PHKG2, PHKG1) + CALM3 group (CALM3, CALM1, CALML6, CALM2, 132418959 [CALM], 132419870 [CALM], 132431738 [CALM], 132440234 [CALM]) (phosphorylation)
* PRKACA/PRKACB -| SIK2; GYS1/GYS2; PKM (phosphorylation)
* PRKACA/PRKACB -> PPP4R3A/PPP4R3B/PPP4C; PRKAA1 group (PRKAA1, PRKAA2, PRKAB1, PRKAB2, PRKAG3, PRKAG2, PRKAG1) (indirect effect)
* CREB1 group ... CREB1 group
* PPP4R3A/PPP4R3B/PPP4C -| CRTC2 (dephosphorylation)
* CRTC2 ... CRTC2
* SIK2 -| CRTC2 (phosphorylation)
* PRKAA1 group -| ACACA/ACACB (phosphorylation)
* the complex of PHKB group + CALM3 group -> PYGL/PYGM/PYGB (phosphorylation)
* the complex of CREB1 group + CRTC2 + EP300/CREBBP => PPARGC1A; SIK1; G6PC1/G6PC3; PCK2/PCK1; CPT1A/CPT1B/CPT1C
* PPARGC1A ... PPARGC1A
* SIK1 -| CRTC2 (phosphorylation)
* GCG -> GCGR
* GCGR -> GNAS/132438430 [GNAS]; GNAQ
* GNAQ -> PLCB2 group (PLCB2, PLCB3, PLCB1, PLCB4)
* PLCB2 group -> D-myo-Inositol 1,4,5-trisphosphate
* D-myo-Inositol 1,4,5-trisphosphate -> ITPR1/ITPR2
* GNAS/132438430 [GNAS] -> ADCY2
* ADCY2 -> 3',5'-Cyclic AMP
* Calcium cation -> CAMK2A group (CAMK2A, CAMK2D, CAMK2B, CAMK2G); PPP3CA group (PPP3CA, PPP3CC, PPP3CB, PPP3R2, PPP3R1)
* PPP3CA group -> CRTC2 (dephosphorylation)
* CAMK2A group -> FOXO1 (phosphorylation, indirect effect)
* FOXO1 ... FOXO1
* the complex of PPARGC1A + PPARA => G6PC1/G6PC3; PCK2/PCK1; CPT1A/CPT1B/CPT1C
* the complex of PPARGC1A + FOXO1 => G6PC1/G6PC3; PCK2/PCK1; CPT1A/CPT1B/CPT1C
* Malonyl-CoA -| CPT1A/CPT1B/CPT1C
* PRMT1 -> FOXO1
* beta-D-Fructose 2,6-bisphosphate -> PFKP/PFKL/PFKM
* beta-D-Fructose 2,6-bisphosphate -| FBP2/FBP1

Genes:
* 132429819: L-lactate dehydrogenase A chain [K00016; EC 1.1.1.27]
* 132429821: L-lactate dehydrogenase C chain-like [K00016; EC 1.1.1.27]
* LDHB (132433541): (RefSeq) L-lactate dehydrogenase B chain [K00016; EC 1.1.1.27]
* 132436824: L-lactate dehydrogenase A-like 6B [K00016; EC 1.1.1.27]
* 132418742: pyruvate dehydrogenase E1 component subunit alpha, somatic form, mitochondrial [K00161; EC 1.2.4.1]
* 132418743: pyruvate dehydrogenase E1 component subunit alpha, somatic form, mitochondrial [K00161; EC 1.2.4.1]
* PDHA2 (132425291): (RefSeq) LOW QUALITY PROTEIN: pyruvate dehydrogenase E1 component subunit alpha, testis-specific form, mitochondrial [K00161; EC 1.2.4.1]
* PDHB (132432414): (RefSeq) pyruvate dehydrogenase E1 component subunit beta, mitochondrial isoform X1 [K00162; EC 1.2.4.1]
* PYGL (132420281): (RefSeq) glycogen phosphorylase, liver form isoform X1 [K00688; EC 2.4.1.1]
* PYGM (132429262): (RefSeq) glycogen phosphorylase, muscle form [K00688; EC 2.4.1.1]
* PYGB (132437810): (RefSeq) glycogen phosphorylase, brain form [K00688; EC 2.4.1.1]
* GYS1 (132417195): (RefSeq) glycogen [starch] synthase, muscle isoform X1 [K00693; EC 2.4.1.11]
* GYS2 (132433539): (RefSeq) glycogen [starch] synthase, liver [K00693; EC 2.4.1.11]
* PFKP (132420637): (RefSeq) ATP-dependent 6-phosphofructokinase, platelet type [K00850; EC 2.7.1.11]
* PFKL (132424515): (RefSeq) ATP-dependent 6-phosphofructokinase, liver type [K00850; EC 2.7.1.11]
* PFKM (132433632): (RefSeq) ATP-dependent 6-phosphofructokinase, muscle type [K00850; EC 2.7.1.11]
* PHKG2 (132438161): (RefSeq) phosphorylase b kinase gamma catalytic chain, liver/testis isoform isoform X1 [K00871; EC 2.7.11.19]
* PHKG1 (132438199): (RefSeq) phosphorylase b kinase gamma catalytic chain, skeletal muscle/heart isoform [K00871; EC 2.7.11.19]
* PKM (132420852): (RefSeq) pyruvate kinase PKM isoform X1 [K00873; EC 2.7.1.40]
* G6PC1 (132414675): (RefSeq) glucose-6-phosphatase catalytic subunit 1 [K01084; EC 3.1.3.9]
* G6PC3 (132415230): (RefSeq) glucose-6-phosphatase 3 isoform X1 [K01084; EC 3.1.3.9]
* PCK2 (132420403): (RefSeq) phosphoenolpyruvate carboxykinase [GTP], mitochondrial [K01596; EC 4.1.1.32]
* PCK1 (132438986): (RefSeq) phosphoenolpyruvate carboxykinase, cytosolic [GTP] [K01596; EC 4.1.1.32]
* 132430583: phosphoglycerate mutase 2 [K01834; EC 5.4.2.11]
* PGAM1 (132439749): (RefSeq) phosphoglycerate mutase 1 [K01834; EC 5.4.2.11]
* ACACB (132435955): (RefSeq) acetyl-CoA carboxylase 2 isoform X1 [K01946; EC 6.4.1.2, 6.3.4.14, 2.1.3.15]
* CALM3 (132416799): (RefSeq) calmodulin-3 [K02183]
* 132418959: calmodulin-like [K02183]
* 132419870: calmodulin-like [K02183]
* CALM1 (132420053): (RefSeq) calmodulin-1 [K02183]
* 132431738: calmodulin-1-like [K02183]
* CALML6 (132434171): (RefSeq) calmodulin-like protein 6 [K02183]
* CALM2 (132434924): (RefSeq) calmodulin-2 [K02183]
* 132440234: calmodulin-1-like [K02183]
* FBP2 (132426722): (RefSeq) fructose-1,6-bisphosphatase isozyme 2 [K03841; EC 3.1.3.11]
* FBP1 (132427479): (RefSeq) fructose-1,6-bisphosphatase 1 [K03841; EC 3.1.3.11]
* PRKACA (132422814): (RefSeq) cAMP-dependent protein kinase catalytic subunit alpha [K04345; EC 2.7.11.11]
* PRKACB (132433502): (RefSeq) cAMP-dependent protein kinase catalytic subunit beta isoform X1 [K04345; EC 2.7.11.11]
* PPP3CA (132425767): (RefSeq) protein phosphatase 3 catalytic subunit alpha isoform X1 [K04348; EC 3.1.3.16]
* PPP3CC (132427543): (RefSeq) serine/threonine-protein phosphatase 2B catalytic subunit gamma isoform isoform X1 [K04348; EC 3.1.3.16]
* PPP3CB (132439924): (RefSeq) serine/threonine-protein phosphatase 2B catalytic subunit beta isoform isoform X1 [K04348; EC 3.1.3.16]
* ATF4 (132434094): cyclic AMP-dependent transcription factor ATF-4 [K04374]
* ATF2 (132428542): cyclic AMP-dependent transcription factor ATF-2 [K04450]
* AKT3 (132414392): (RefSeq) RAC-gamma serine/threonine-protein kinase isoform X1 [K04456; EC 2.7.11.1]
* AKT2 (132416502): (RefSeq) RAC-beta serine/threonine-protein kinase [K04456; EC 2.7.11.1]
* AKT1 (132419946): (RefSeq) RAC-alpha serine/threonine-protein kinase isoform X1 [K04456; EC 2.7.11.1]
* EP300 (132434106): (RefSeq) histone acetyltransferase p300 [K04498; EC 2.3.1.48]
* CREBBP (132437967): (RefSeq) CREB-binding protein isoform X1 [K04498; EC 2.3.1.48]
* CAMK2A (132423150): (RefSeq) calcium/calmodulin-dependent protein kinase type II subunit alpha [K04515; EC 2.7.11.17]
* CAMK2D (132426126): (RefSeq) calcium/calmodulin-dependent protein kinase type II subunit delta isoform X1 [K04515; EC 2.7.11.17]
* CAMK2B (132430883): (RefSeq) calcium/calmodulin-dependent protein kinase type II subunit beta isoform X1 [K04515; EC 2.7.11.17]
* CAMK2G (132439917): (RefSeq) calcium/calmodulin-dependent protein kinase type II subunit gamma isoform X1 [K04515; EC 2.7.11.17]
* GCGR (132414505): glucagon receptor [K04583]
* 132438430: guanine nucleotide-binding protein G(s) subunit alpha [K04632]
* GNAS (132438972): guanine nucleotide-binding protein G(s) subunit alpha [K04632]
* GNAQ (132427279): guanine nucleotide-binding protein G(q) subunit alpha [K04634]
* ITPR1 (132432469): inositol 1,4,5-triphosphate receptor type 1 [K04958]
* ITPR2 (132433561): inositol 1,4,5-triphosphate receptor type 2 [K04959]
* GCG (132428153): glucagon [K05259]
* PLCB2 (132420504): (RefSeq) 1-phosphatidylinositol 4,5-bisphosphate phosphodiesterase beta-2 isoform X2 [K05858; EC 3.1.4.11]
* PLCB3 (132430028): (RefSeq) 1-phosphatidylinositol 4,5-bisphosphate phosphodiesterase beta-3 isoform X1 [K05858; EC 3.1.4.11]
* PLCB1 (132437790): (RefSeq) 1-phosphatidylinositol 4,5-bisphosphate phosphodiesterase beta-1 isoform X1 [K05858; EC 3.1.4.11]
* PLCB4 (132437791): (RefSeq) 1-phosphatidylinositol 4,5-bisphosphate phosphodiesterase beta-4 [K05858; EC 3.1.4.11]
* CREB1 (132428407): cyclic AMP-responsive element-binding protein 1 [K05870]
* PPP3R2 (132426827): serine/threonine-protein phosphatase 2B regulatory subunit [K06268]
* PPP3R1 (132434843): serine/threonine-protein phosphatase 2B regulatory subunit [K06268]
* PHKB (132415944): phosphorylase kinase alpha/beta subunit [K07190]
* PHKA2 (132418427): phosphorylase kinase alpha/beta subunit [K07190]
* PHKA1 (132418655): phosphorylase kinase alpha/beta subunit [K07190]
* PRKAA1 (132423612): (RefSeq) 5'-AMP-activated protein kinase catalytic subunit alpha-1 isoform X1 [K07198; EC 2.7.11.31]
* PRKAA2 (132432404): (RefSeq) 5'-AMP-activated protein kinase catalytic subunit alpha-2 isoform X1 [K07198; EC 2.7.11.31]
* PRKAB1 (132435888): 5'-AMP-activated protein kinase, regulatory beta subunit [K07199]
* PRKAB2 (132436023): 5'-AMP-activated protein kinase, regulatory beta subunit [K07199]
* PRKAG3 (132428006): 5'-AMP-activated protein kinase, regulatory gamma subunit [K07200]
* PRKAG2 (132431316): 5'-AMP-activated protein kinase, regulatory gamma subunit [K07200]
* PRKAG1 (132433645): 5'-AMP-activated protein kinase, regulatory gamma subunit [K07200]
* FOXO1 (132413847): forkhead box protein O1 [K07201]
* PPARGC1A (132426045): alpha peroxisome proliferator-activated receptor gamma coactivator 1-alpha [K07202]
* PPARA (132434154): peroxisome proliferator-activated receptor alpha [K07294]
* SLC2A1 (132431082): MFS transporter, SP family, solute carrier family 2 (facilitated glucose transporter), member 1 [K07299]
* SLC2A2 (132424932): MFS transporter, SP family, solute carrier family 2 (facilitated glucose transporter), member 2 [K07593]
* ADCY2 (132423685): (RefSeq) adenylate cyclase type 2 [K08042; EC 4.6.1.1]
* CPT1A (132430146): (RefSeq) carnitine O-palmitoyltransferase 1, liver isoform [K08765; EC 2.3.1.21]
* CREB5 (132431099): cyclic AMP-responsive element-binding protein 5 [K09047]
* CREB3L3 (132422637): cyclic AMP-responsive element-binding protein 3 [K09048]
* CREB3 (132427258): cyclic AMP-responsive element-binding protein 3 [K09048]
* CREB3L1 (132429190): cyclic AMP-responsive element-binding protein 3 [K09048]
* CREB3L2 (132431229): cyclic AMP-responsive element-binding protein 3 [K09048]
* CREB3L4 (132437113): cyclic AMP-responsive element-binding protein 3 [K09048]
* ACACA (132414728): (RefSeq) LOW QUALITY PROTEIN: acetyl-CoA carboxylase 1 [K11262; EC 6.4.1.2, 6.3.4.14, 2.1.3.15]
* SIRT1 (132439983): (RefSeq) NAD-dependent protein deacetylase sirtuin-1 isoform X1 [K11411; EC 2.3.1.286]
* PRMT1 (132416593): (RefSeq) protein arginine N-methyltransferase 1 isoform X1 [K11434; EC 2.1.1.319]
* GCK (132430886): (RefSeq) hexokinase-4 isoform X1 [K12407; EC 2.7.1.2]
* PDE3B (132429797): (RefSeq) cGMP-inhibited 3',5'-cyclic phosphodiesterase 3B [K13296; EC 3.1.4.17]
* PPP4C (132438126): (RefSeq) serine/threonine-protein phosphatase 4 catalytic subunit isoform X1 [K15423; EC 3.1.3.16]
* SIK2 (132429541): (RefSeq) serine/threonine-protein kinase SIK2 isoform X1 [K16311; EC 2.7.11.1]
* CRTC2 (132437094): CREB-regulated transcription coactivator 2 [K16333]
* PPP4R3A (132420046): protein phosphatase 4 regulatory subunit 3 [K17491]
* PPP4R3B (132434895): protein phosphatase 4 regulatory subunit 3 [K17491]
* SIK1 (132424524): (RefSeq) serine/threonine-protein kinase SIK1 isoform X1 [K19008; EC 2.7.11.1]
* PFKFB1 (132418281): (RefSeq) 6-phosphofructo-2-kinase/fructose-2, 6-bisphosphatase 1 isoform X1 [K19028; EC 2.7.1.105, 3.1.3.46]
* CPT1B (132434186): (RefSeq) carnitine O-palmitoyltransferase 1, muscle isoform isoform X1 [K19523; EC 2.3.1.21]
* CPT1C (132416592): (RefSeq) palmitoyl thioesterase CPT1C [K19524; EC 2.3.1.21]
